Organism: Chromochloris zofingiensis
Source: CzofingiensisCyc enzyme list, placed on PMN pathways by enzyme name (computationally predicted pathway/genome database)

Reactions in order:
1. ATP + β-D-fructofuranose 6-phosphate => H+ + ADP + β-D-fructofuranose 1,6-bisphosphate (EC 2.7.1.11)
   enzyme: 6-phosphofructokinase, encoded by Cz09g25120, Cz07g13120, Cz16g11260, Cz01g43160
2. β-D-fructofuranose 6-phosphate + diphosphate => H+ + phosphate + β-D-fructofuranose 1,6-bisphosphate (EC 2.7.1.90)
   no enzyme is linked to this step in the database
3. β-D-fructofuranose 1,6-bisphosphate <=> glycerone phosphate + D-glyceraldehyde 3-phosphate (EC 4.1.2.13)
   enzyme: fructose-bisphosphate aldolase, encoded by Cz05g37140, Cz03g06040, Cz03g06050, Cz03g13070, Cz06g07090
   follows step 1
4. glycerone phosphate <=> D-glyceraldehyde 3-phosphate (EC 5.3.1.1)
   enzyme: triose-phosphate isomerase, encoded by Cz06g17270
5. D-glyceraldehyde 3-phosphate + phosphate + NAD+ <=> H+ + 3-phospho-D-glyceroyl phosphate + NADH (EC 1.2.1.12)
   enzyme: glyceraldehyde-3-phosphate dehydrogenase, encoded by Cz05g34160, Cz11g09290
   follows step 3
6. 3-phospho-D-glyceroyl phosphate + ADP <=> 3-phospho-D-glycerate + ATP (EC 2.7.2.3)
   enzyme: phosphoglycerate kinase, encoded by Cz07g32010, Cz16g19260
7. D-glyceraldehyde 3-phosphate + NADP+ + H2O => 2 H+ + 3-phospho-D-glycerate + NADPH (EC 1.2.1.9)
   enzyme: NADP-dependent glyceraldehyde-3-phosphate dehydrogenase, encoded by Cz06g05120
   follows step 4
8. 3-phospho-D-glycerate <=> 2-phospho-D-glycerate (EC 5.4.2.12)
   enzyme: 2,3-bisphosphoglycerate-independent phosphoglycerate mutase, encoded by Cz04g11130, Cz09g03220
   follows step 6
9. 2-phospho-D-glycerate <=> phosphoenolpyruvate + H2O (EC 4.2.1.11)
   enzyme: enolase, encoded by Cz05g10010
10. H+ + phosphoenolpyruvate + ADP => pyruvate + ATP (EC 2.7.1.40)
   enzyme: pyruvate kinase, encoded by Cz14g14130, Cz01g21060, Cz16g00040, Cz10g06190, Cz15g09100, UNPLg00362, Cz04g17040, Cz08g12170, Cz04g17050
11. coenzyme A + a [pyruvate dehydrogenase E2 protein] N6-S-acetyldihydrolipoyl-L-lysine => acetyl-CoA + a [pyruvate dehydrogenase E2 protein] N6-dihydrolipoyl-L-lysine (EC 2.3.1.12)
   enzyme: lipoate acetyltransferase, encoded by Cz05g28130, Cz02g10250, Cz15g11230, Cz06g06140, Cz08g26210, Cz08g26200
   follows step 13
12. a [pyruvate dehydrogenase E2 protein] N6-dihydrolipoyl-L-lysine + NAD+ => a [pyruvate dehydrogenase E2 protein] N6-lipoyl-L-lysine + NADH + H+ (EC 1.8.1.4)
   enzyme: dihydrolipoamide dehydrogenase, encoded by Cz07g16120, Cz10g25060, Cz11g15140
13. pyruvate + a [pyruvate dehydrogenase E2 protein] N6-lipoyl-L-lysine + H+ => a [pyruvate dehydrogenase E2 protein] N6-S-acetyldihydrolipoyl-L-lysine + CO2 (EC 1.2.4.1)
   enzyme: pyruvate:[dihydrolipoyllysine-residue acetyltransferase]-lipoyllysine 2-oxidoreductase, encoded by Cz03g08090, Cz07g25130, Cz18g13050, Cz01g37230
14. fumarate + H2O <=> (S)-malate (EC 4.2.1.2)
   enzyme: fumarase C, encoded by Cz07g04030
   follows step 22
15. (S)-malate + NAD+ <=> oxaloacetate + NADH + H+ (EC 1.1.1.37)
   enzyme: malate dehydrogenase, encoded by Cz04g02110, Cz09g11240, Cz07g26110, Cz02g21340, Cz01g16230, UNPLg00180, Cz15g18140, Cz15g01060, Cz10g12220, Cz06g32210, Cz11g26110, Cz11g24140, Cz12g06020, Cz11g26100
16. acetyl-CoA + H2O + oxaloacetate => citrate + coenzyme A + H+ (EC 2.3.3.3, 2.3.3.16, 2.3.3.1)
   enzyme: citrate synthase, encoded by Cz02g12210, Cz02g27080
17. citrate <=> cis-aconitate + H2O (EC 4.2.1.3)
   enzyme: aconitase, encoded by Cz13g00140
18. cis-aconitate + H2O <=> D-threo-isocitrate (EC 4.2.1.3)
   enzyme: aconitase, encoded by Cz13g00140
19. NAD+ + D-threo-isocitrate => 2-oxoglutarate + NADH + CO2 (EC 1.1.1.286, 1.1.1.41)
   enzyme: isocitrate dehydrogenase, encoded by Cz11g08120, Cz12g16170, Cz12g16160, Cz11g28180
20. 2-oxoglutarate + coenzyme A + NAD+ => succinyl-CoA + CO2 + NADH (EC 1.2.1.105)
   no enzyme is linked to this step in the database
21. succinyl-CoA + ADP + phosphate <=> succinate + coenzyme A + ATP (EC 6.2.1.5)
   enzyme: succinyl-CoA synthetase, encoded by Cz03g31200, Cz01g33150
22. an electron-transfer quinone + succinate [in] <=> an electron-transfer quinol + fumarate [in] (EC 1.3.5.1; location: inner membrane (sensu Gram-negative Bacteria))
   enzyme: succinate dehydrogenase, encoded by Cz04g36210, Cz03g18320, Cz07g14020, Cz15g13230, Cz04g36220

Genes (69): Cz09g25120, Cz07g13120, Cz16g11260, Cz01g43160, Cz05g37140, Cz03g06040, Cz03g06050, Cz03g13070, Cz06g07090, Cz06g17270, Cz05g34160, Cz11g09290, Cz07g32010, Cz16g19260, Cz06g05120, Cz04g11130, Cz09g03220, Cz05g10010, Cz14g14130, Cz01g21060, Cz16g00040, Cz10g06190, Cz15g09100, UNPLg00362, Cz04g17040, Cz08g12170, Cz04g17050, Cz05g28130, Cz02g10250, Cz15g11230, Cz06g06140, Cz08g26210, Cz08g26200, Cz07g16120, Cz10g25060, Cz11g15140, Cz03g08090, Cz07g25130, Cz18g13050, Cz01g37230, Cz07g04030, Cz04g02110, Cz09g11240, Cz07g26110, Cz02g21340, Cz01g16230, UNPLg00180, Cz15g18140, Cz15g01060, Cz10g12220, Cz06g32210, Cz11g26110, Cz11g24140, Cz12g06020, Cz11g26100, Cz02g12210, Cz02g27080, Cz13g00140, Cz11g08120, Cz12g16170, Cz12g16160, Cz11g28180, Cz03g31200, Cz01g33150, Cz04g36210, Cz03g18320, Cz07g14020, Cz15g13230, Cz04g36220

This is the pathway superpathway of cytosolic glycolysis (plants), pyruvate dehydrogenase and TCA cycle

Identifier: PWY-5464
Pathway class: Generation of Precursor Metabolites and Energy
Sub-pathways: TCA cycle II (plants and fungi); glycolysis IV (plant cytosol); pyruvate decarboxylation to acetyl CoA
Linked pathways: β-D-fructofuranose 6-phosphate -> sucrose degradation III (sucrose invertase)
Expected taxonomic range: Viridiplantae
Evidence in the reference record: author statement, experimental
References: PMID 16798850

Summary (from the reference record of this pathway):
The glycolysis pathway represented here is also known as the 'Embden-Meyerhof-Parnas pathway'. First identified in yeast cells and mammalian tissue, it is now also seen as the 'central' metabolic pathway in plants, and can be found, if at least in part, in all organisms. Glycolysis has evolved as a catabolic anaerobic pathway that fulfills two essential functions: i) it oxidizes hexoses to generate ATP, reductants and pyruvate, and ii) it is an amphibolic pathway (pathway that involves both catabolism and anabolism) because it can reversibly produce hexoses from various low-molecular weight molecules. The ultimate purpose of the pathway is to convert carbon in its reduced form in storage carbohydrates (e.g. glycogen, starch and simpler carbohydrates such as sucrose, D-glucose and D-galactose). In plants, glycolysis is the predominant pathway fueling respiration (see TCA cycle) because, unlike animal mitochondria, plant mitochondria rarely respire fatty acids. In plants, this pathway occurs in two different subcellular locations: the cytosol and plastids, which are the sites of sucrose degradation III and starch degradation II, respectively. Whereas the plastidic glycolysis pathway (see glycolysis I) is identical to the conventional microbial glycolysis, the cytosolic pathway (i.e. this pathway) is slightly modified. These pathways can interact with one another though the action of highly selective transporters present in the inner plastid envelope. In chloroplasts in the dark, as well as in plastids of non-photosynthetic tissues, the primary function of glycolysis I is the degradation of starch to generate carbon skeletons, reductants and ATP for anabolic pathways such as that of fatty acid biosynthesis initiation I via acetyl-CoA biosynthesis (from pyruvate). In the cytosol, the same products are generated from the degradation of sucrose. The pathway starts with β-D-glucose-6-phosphate, which is made available from a variety of sources (in the plant plastids, it results from starch degradation II). The first committed step of glycolysis is the reversible conversion of β-D-glucose-6-phosphate into D-fructose-6-phosphate by an hexose phosphate isomerase, which changes the pyranose configuration of glucose into the furanose configuration of fructose. The second step is catalyzed by a phosphofructokinase in the presence of ATP; this step is irreversible (in the cytosol of plants, see sucrose degradation III, an alternative enzyme uses diphosphate instead of ATP). The third step is catalyzed by an aldolase which cleaves fructose-1,6-bisphosphate into interconvertable (they are keto-enol tautomers) two three-carbon fragments: D-glyceraldehyde-3-phosphate and dihydroxyacetone phosphate. The interconversion of these tautomers is facilitated by a triose phosphate isomerase. The following reaction, which adds one phosphate residue to D-glyceraldehyde-3-phosphate to form 1,3-bisphospho-D-glycerate, is freely reversible and requires NAD+ and phosphate. The next step releases one molecule of ATP during the conversion of 1,3-bisphospho-D-glycerate into 3-phospho-D-glycerate by a Mg2+-dependent glyceraldehyde-3-phosphate kinase. The next step requires little energy change and leads to the reversible transfer of a phosphate group from the 3- to the 2-hydroxyl group of glycerate, leading to the formation of 2-phospho-D-glycerate. The removal of a molecule of water by an enolase in the presence of Mg2+ converts 2-phospho-D-glycerate into phosphoenolpyruvate. The final step of glycolysis involves the ketolization of phosphoenolpyruvate to pyruvate by a pyruvate kinase, leading to the release of a molecule of ATP. In the cytosol, there are two alternative reactions to the plastidic pathway: EC 2.7.1.90 and EC 1.2.1.9. The former represents an alternative to EC 2.7.1.11; this reaction utilizes diphosphate rather than ATP to convert D-fructose-6-phosphate to fructose-1,6-bisphosphate. The plant cytosol lacks soluble inorganic alkaline pyrophosphatases (PPiases) and, consequently, contains higher concentrations of diphosphate (up to 0.3 mM ). It has been proposed that the utilization of pyrophosphate rather than that of ATP in glycolysis is favored under nutritional Pi deprivation or oxygen deficiency [PMID 15012287]. The latter reaction, EC 1.2.1.9, provides a bypass between D-glyceraldehyde-3-phosphate and 3-phospho-D-glycerate, which allows for their conversion without phosphorylation by a non-phosphorylating glyceraldehyde 3-P dehydrogenase [PMID 15012287, 16927206]. This reaction produces NADPH but not ATP. The overall process, which requires the initial investment of one molecule of ATP to produce fructose-1,6-bisphosphate, yields four molecules of ATP and two molecules of NADH for every molecule of hexose fed to the system. The fate of the final product of glycolysis, pyruvate, depends on the state of the oxygen supply and can be consumed, for example, by the TCA cycle via the formation acetyl-CoA in aerobic conditions, or degraded to ethanol or lactate under anaerobic conditions (see sucrose degradation to ethanol and lactate (anaerobic)).
